A KEGG organism pathway
Organism: Apis florea (little honeybee) (Eukaryotes > Animals > Insects > Hymenoptera)
Derived from the reference map by orthology, which does not show that the pathway is active here.

## Genes
Sptr (100871434): sepiapterin reductase [K00072; EC 1.1.1.153]
Dhpr (100871390): dihydropteridine reductase [K00357; EC 1.5.1.34]
ple (100864635): LOW QUALITY PROTEIN: tyrosine 3-monooxygenase [K00501; EC 1.14.16.2]
Pi3K92E (100865110): LOW QUALITY PROTEIN: phosphatidylinositol 4,5-bisphosphate 3-kinase catalytic subunit delta isoform [K00922; EC 2.7.1.153]
LOC100863735 (100863735): lipase 3 [K01052; EC 3.1.1.13]
LOC100873029 (100873029): LOW QUALITY PROTEIN: lipase 1-like [K01052; EC 3.1.1.13]
LOC105735590 (105735590): lipase 3-like [K01052; EC 3.1.1.13]
LOC100871573 (100871573): neuroendocrine convertase 1-like [K01359; EC 3.4.21.93]
100868361: aromatic-L-amino-acid decarboxylase-like [K01593; EC 4.1.1.28, 4.1.1.105]
Ddc (100868484): aromatic-L-amino-acid decarboxylase [K01593; EC 4.1.1.28, 4.1.1.105]
purple (100869118): 6-pyruvoyl tetrahydrobiopterin synthase [K01737; EC 4.2.3.12, 4.1.2.50]
Pi3K21B (100869097): phosphatidylinositol 3-kinase regulatory subunit gamma [K02649]
100869088: glycogen synthase kinase-3 beta isoform X5 [K03083; EC 2.7.11.26]
Hsc70-4 (100868973): heat shock 70 kDa protein cognate 4 [K03283]
Hsp90 (100865701): LOW QUALITY PROTEIN: heat shock protein 83 [K04079]
Dop2R (100867230): dopamine D2-like receptor isoform X1 [K04145]
100871413: tachykinin-like peptides receptor 99D isoform X1 [K04224]
Crzr (100869867): gonadotropin-releasing hormone receptor [K04280]
AkhR (100872477): gonadotropin-releasing hormone II receptor [K04280]
ETHR (100866152): growth hormone secretagogue receptor type 1 isoform X1 [K04284]
Dsor1 (100867069): dual specificity mitogen-activated protein kinase kinase dSOR1 [K04368; EC 2.7.12.2]
rl (100863792): mitogen-activated protein kinase 1 [K04371; EC 2.7.11.24]
crc (100866066): cyclic AMP-dependent transcription factor ATF-4 [K04374]
hop (100866941): LOW QUALITY PROTEIN: tyrosine-protein kinase hopscotch [K04447; EC 2.7.10.2]
Jra (100872357): transcription factor AP-1 [K04448]
Akt (100864422): LOW QUALITY PROTEIN: RAC serine/threonine-protein kinase [K04456; EC 2.7.11.1]
100872466: LOW QUALITY PROTEIN: CREB-binding protein [K04498; EC 2.3.1.48]
Med (100869046): mothers against decapentaplegic homolog 4 isoform X1 [K04501]
Gbeta13F (100869631): guanine nucleotide-binding protein G(I)/G(S)/G(T) subunit beta-1 [K04536]
Gbeta5 (100865160): guanine nucleotide-binding protein subunit beta-5 [K04539]
Ggamma30A (100866902): guanine nucleotide-binding protein G(I)/G(S)/G(O) subunit gamma-13 [K04547]
Galphai (100863355): guanine nucleotide-binding protein G(i) subunit alpha [K04630]
Galphas (100864879): guanine nucleotide-binding protein G(s) subunit alpha [K04632]
Galphaq (100870422): guanine nucleotide-binding protein G(q) subunit alpha [K04634]
Smr (100870567): LOW QUALITY PROTEIN: uncharacterized protein LOC100870567 [K04650]
sax (100866361): activin receptor type-1 isoform X1 [K04675; EC 2.7.11.30]
Ca-alpha1D (100865328): LOW QUALITY PROTEIN: muscle calcium channel subunit alpha-1 [K04851]
Ca-alpha1T (100864734): voltage-dependent T-type calcium channel subunit alpha-1G [K04854]
slo (100867742): calcium-activated potassium channel slowpoke isoform X39 [K04936]
trp (100865153): LOW QUALITY PROTEIN: transient receptor potential protein-like [K04967]
Trpgamma (100868381): transient receptor potential-gamma protein isoform X1 [K04967]
Grd (100870054): gamma-aminobutyric acid receptor alpha-like [K05175]
100871232: gamma-aminobutyric acid receptor subunit alpha-5-like [K05175]
Rdl (100869944): gamma-aminobutyric acid receptor subunit beta-like isoform X2 [K05181]
Lcch3 (100871112): gamma-aminobutyric acid receptor subunit beta-like [K05181]
GluRIB (100869823): LOW QUALITY PROTEIN: glutamate receptor 1 [K05199]
Nmdar1 (100867587): LOW QUALITY PROTEIN: glutamate [NMDA] receptor subunit 1 [K05208]
Nmdar2 (100865856): glutamate receptor ionotropic, NMDA 2B isoform X1 [K05210]
100871148: LOW QUALITY PROTEIN: uncharacterized protein LOC100871148 [K05213]
Plc21C (100865219): LOW QUALITY PROTEIN: 1-phosphatidylinositol 4,5-bisphosphate phosphodiesterase classes I and II [K05858; EC 3.1.4.11]
100866822: 1-phosphatidylinositol 4,5-bisphosphate phosphodiesterase [K05858; EC 3.1.4.11]
100867350: 1-phosphatidylinositol 4,5-bisphosphate phosphodiesterase isoform X3 [K05858; EC 3.1.4.11]
CrebB (100863848): cyclic AMP-responsive element-binding protein 1 [K05870]
HDAC1 (100864897): histone deacetylase HDAC1 [K06067; EC 3.5.1.98]
Hsl (100871296): LOW QUALITY PROTEIN: hormone-sensitive lipase [K07188; EC 3.1.1.79]
100867330: sterol regulatory element-binding transcription factor 1 [K07197]
Tor (100872449): serine/threonine-protein kinase mTOR [K07203; EC 2.7.11.1]
LOC100870583 (100870583): tubulin beta chain-like [K07375]
LOC100870644 (100870644): tubulin beta chain-like [K07375]
LOC100870768 (100870768): tubulin beta chain [K07375]
LOC100871011 (100871011): tubulin beta [K07375]
LOC116414309 (116414309): tubulin beta-1 chain [K07375]
Adcy2 (100866955): LOW QUALITY PROTEIN: adenylate cyclase type 2-like [K08042; EC 4.6.1.1]
Ac3 (100866254): LOW QUALITY PROTEIN: adenylate cyclase type 3 [K08043; EC 4.6.1.1]
Adcy8 (100872128): adenylyl cyclase 78C isoform X1 [K08048; EC 4.6.1.1]
Ac13E (100872672): LOW QUALITY PROTEIN: adenylate cyclase type 9 [K08049; EC 4.6.1.1]
kar (100872561): monocarboxylate transporter 10 isoform X1 [K08187]
CrebA (100871527): cyclic AMP response element-binding protein A [K09048]
100869342: GATA-binding protein 4 [K09183]
100863232: homeobox protein Nkx-2.1 [K09342]
Lim3 (100868114): LIM homeobox protein 3/4 [K09374]
100872967: forkhead box protein L [K09405]
CycD (100872088): G1/S-specific cyclin-D2 [K10151]
Stat92E (100864112): signal transducer and activator of transcription 5B [K11224]
100872032: estradiol 17-beta-dehydrogenase 8 [K13370; EC 1.1.1.62, 1.1.1.239]
Duox (100869014): dual oxidase isoform X1 [K13411; EC 1.6.3.1, 1.11.1.-]
put (100867235): activin receptor type-2A isoform X2 [K13596; EC 2.7.11.30]
dsb (100870645): scavenger receptor class B, member 1 [K13885]
MED1 (100867706): mediator of RNA polymerase II transcription subunit 1 [K15144]
MED14 (100866610): mediator of RNA polymerase II transcription subunit 14 [K15156]
chico (100865952): LOW QUALITY PROTEIN: insulin receptor substrate 1 [K16172]
bmm (100865198): 1-acylglycerol-3-phosphate O-acyltransferase Pnpla3-like isoform X1 [K16816; EC 3.1.1.3]
100863851: GATA-binding protein 2 [K17894]
100865918: transcription factor SOX9 (SOX group E) [K18435]
Actbeta (100866812): inhibin beta B chain [K22687]
Smox (100864028): mothers against decapentaplegic homolog 3 isoform X1 [K23605]

This pathway is map04900 - Apis florea (little honeybee).
KEGG pathway aflr04900
